# Protein homeostasis > protein quality control > ER Quality Control (ERQC) machinery > BiP chaperone system > nucleotide exchange factor (Grp170)

Organism: Medicago truncatula
Source: MapMan bin assignment (PLAZA 5.0)

Genes assigned to this bin (1):
- Medtr3g081170

Identifier: 19.1.1.2.5
Parent bin: Protein homeostasis > protein quality control > ER Quality Control (ERQC) machinery > BiP chaperone system
